CTP biosynthesis via salvage pathway in Colletotrichum orbiculare MAFF 240422

Class: Pyrimidine metabolism. Proteins placed by automatic annotation (unreviewed entries).

Sub-pathway: CTP from cytidine
Step 1 of 3: uridine/cytidine kinase (EC 2.7.1.48). Genes: Uckl1 (Cob_v012336, A0A484F9U4)
  uridine + ATP = UMP + ADP + H(+) [RHEA:16825]
  cytidine + ATP = CMP + ADP + H(+) [RHEA:24674]
